Map3k13
Organism: Mus musculus (translated from human by orthology)
Modification: phosphorylation
Protein name: Mitogen-activated protein kinase kinase kinase 13

Substrates and sites (the sources may list a subunit or partner of the modifying enzyme):
Rb1: Thr350 [PhosphoSite]; Thr367 [PhosphoSite]; Ser601 [PhosphoSite]; Ser605 [PhosphoSite]; Ser773 [PhosphoSite]; Ser781 [PhosphoSite]; Ser788 [PhosphoSite]; Ser800 [PhosphoSite]; Ser804 [PhosphoSite]; Thr814 [PhosphoSite]; Thr819 [PhosphoSite]
Rbl2: Ser669 [PhosphoSite]
Samhd1: Ser279 [PhosphoSite]; Thr310 [PhosphoSite]; Thr634 [PhosphoSite]
Trim25: Ser12 [PhosphoSite, REACH, SIGNOR, Sparser; PMID 31186535]